EMBL GEMs Methyloversatilis thermotolerans 3t: Inorganic Ion Transport and Metabolism
Organism: Methyloversatilis thermotolerans 3t
37 reactions and 33 genes.
The model file names no subsystems; reactions are grouped by the subsystem or pathway that their identifiers have in BiGG, VMH, KEGG or MetaCyc, so a group may be only a fragment of its pathway.

reaction | equation | compartment | EC | gene rule | PMID
CAt6pp: Calcium / sodium antiporter (1:1) | Calcium [cytosol] + Sodium [periplasm] ⇌ Sodium [cytosol] + Calcium [periplasm] | several | - | WP_018410332.1 | -
CLt3_2pp: Chloride transport out via proton antiport (2:1) (periplasm) | H+ [cytosol] + 2 Chloride [periplasm] → 2 Chloride [cytosol] + H+ [periplasm] | several | - | WP_018410483.1 | -
CU1Opp: Cuprous Oxidase (Cu+1) | 4 Cu+ + 4 H+ + O2 → 4 Cu2+ + 2 H2O | periplasm | 1.16.3 | WP_026224390.1 | -
CU2tpp: Copper transport in via permease (no H+) | Cu2+ [periplasm] → Cu2+ [cytosol] | several | - | WP_026224910.1 | -
FDMO4: FMNH2-dependent monooxygenase (butanesulfonate) | Butanesulfonate + Reduced FMN + O2 → Butanal + FMN + H+ + H2O + Sulfite | cytosol | 1.14.14.5 | - | -
FE2abcpp: Iron (II) transport via ABC system (periplasm) | ATP [cytosol] + H2O [cytosol] + Fe2+ [periplasm] → ADP [cytosol] + Fe2+ [cytosol] + H+ [cytosol] + Phosphate [cytosol] | several | - | WP_018411515.1 | -
FE2tpp: Iron (+2) transport in via permease (no H+) | Fe2+ [periplasm] → Fe2+ [cytosol] | several | - | WP_026224910.1 | -
FEENTERabcpp: Fe-enterobactin transport via ABC system (periplasm) | ATP [cytosol] + H2O [cytosol] + Fe-enterobactin [periplasm] → ADP [cytosol] + Fe-enterobactin [cytosol] + H+ [cytosol] + Phosphate [cytosol] | several | 3.6.3.34 | - | -
FEENTERR1: Fe-enterobactin reduction (Fe(III)-unloading) | FADH2 + 2 Fe-enterobactin → 2 Enterochelin + FAD + 2 Fe2+ + 2 H+ | cytosol | - | - | -
ENTERES: Enterochelin Esterase | Enterochelin + 3 H2O → 3 2,3-dihydroxybenzoylserine + 3 H+ | cytosol | 3.1.1 | - | -
ENTERGLCT1: Glycosyl transferase | Enterochelin + UDPglucose → H+ + UDP + Enterobactin monoglycosylated | cytosol | - | - | -
ENTERGLCT2: Glycosyl transferase | UDPglucose + Enterobactin monoglycosylated → H+ + UDP + Salmochelin-S4 | cytosol | - | - | -
FEROpp: Ferroxidase | 4 Fe2+ + 4 H+ + O2 → 4 Fe3+ + 2 H2O | periplasm | 1.16.3.1 | WP_026224390.1 | -
FE3abcpp: Iron (III) transport via ABC system (periplasm to cytoplasm) | ATP [cytosol] + H2O [cytosol] + Fe3+ [periplasm] → ADP [cytosol] + Fe3+ [cytosol] + H+ [cytosol] + Phosphate [cytosol] | several | 3.6.3.30 | WP_018410372.1 and WP_018411860.1 and WP_077231316.1 | -
MG2tpp: Magnesium (+2) transport in via diffusion | Magnesium [periplasm] → Magnesium [cytosol] | several | - | WP_018412771.1 | -
MG2uabcpp: Magnesium (Mg+2) ABC transporter (ubtake, periplasm) | ATP [cytosol] + H2O [cytosol] + Magnesium [periplasm] → ADP [cytosol] + H+ [cytosol] + Magnesium [cytosol] + Phosphate [cytosol] | several | 3.6.3.2 | WP_018412018.1 | -
MOBDabcpp: Molybdate transport via ABC system (periplasm) | ATP [cytosol] + H2O [cytosol] + Molybdate [periplasm] → ADP [cytosol] + H+ [cytosol] + Molybdate [cytosol] + Phosphate [cytosol] | several | 3.6.3.29 | (WP_018413485.1 and WP_026225029.1) or (WP_018411756.1 and WP_018411757.1 and WP_018411758.1) or (WP_018411756.1 and WP_018411757.1 and WP_018413486.1) or (WP_018410508.1 and WP_018410510.1 and WP_018410517.1 and WP_026224455.1) | -
NAt3_2pp: Sodium proton antiporter (H:NA is 2) (periplasm) | Sodium [cytosol] + 2 H+ [periplasm] → 2 H+ [cytosol] + Sodium [periplasm] | several | - | WP_018410019.1 | -
NH4tpp: Ammonia reversible transport (periplasm) | Ammonium [periplasm] ⇌ Ammonium [cytosol] | several | - | WP_018412626.1 (can also be spontaneous) | -
O2tpp: O2 transport via diffusion (periplasm) | O2 [periplasm] ⇌ O2 [cytosol] | several | - | none (spontaneous) | -
SALCHS4tex: Salmochelin S4 transport secretion periplasm | H+ [periplasm] + Salmochelin-S4 [periplasm] → H+ [cytosol] + Salmochelin-S4 [extracellular space] | several | - | - | -
SULabcpp: Sulfate transport via ABC system (periplasm) | ATP [cytosol] + H2O [cytosol] + Sulfate [periplasm] → ADP [cytosol] + H+ [cytosol] + Phosphate [cytosol] + Sulfate [cytosol] | several | 3.6.3.25 | (WP_018411756.1 and WP_018411757.1 and WP_018411758.1) or (WP_018411756.1 and WP_018411757.1 and WP_018413486.1) or (WP_018410508.1 and WP_018410510.1 and WP_018410517.1 and WP_026224455.1) | -
TSULabcpp: Thiosulfate transport via ABC system (periplasm) | ATP [cytosol] + H2O [cytosol] + Thiosulfate [periplasm] → ADP [cytosol] + H+ [cytosol] + Phosphate [cytosol] + Thiosulfate [cytosol] | several | 3.6.3.25 | WP_018410508.1 and WP_018410510.1 and WP_018410517.1 and WP_026224455.1 | -
CD2t3pp: Cadmium (Cd+2) transport out via proton antiport (periplasm) | Cadmium [cytosol] + H+ [periplasm] → H+ [cytosol] + Cadmium [periplasm] | several | - | WP_018413467.1 | -
CD2tpp: Cadmium (+2) transport in via permease (no H+) | Cadmium [periplasm] → Cadmium [cytosol] | several | - | WP_026224910.1 | -
COBALT2t3pp: Cobalt (Co+2) transport out via proton antiport (periplasm) | Co2+ [cytosol] + H+ [periplasm] → H+ [cytosol] + Co2+ [periplasm] | several | - | WP_018413467.1 | -
COBALT2tpp: Cobalt transport in via permease (no H+) | Co2+ [periplasm] → Co2+ [cytosol] | several | - | WP_018412771.1 or WP_026224910.1 | -
Kabcpp: Potassium ABC transporter (periplasm) | ATP [cytosol] + H2O [cytosol] + Potassium [periplasm] → ADP [cytosol] + H+ [cytosol] + Potassium [cytosol] + Phosphate [cytosol] | several | 3.6.3.12 | WP_018411574.1 and WP_018411575.1 and WP_018411576.1 | -
Kt3pp: Potassium transport out via proton antiport (periplasm) | Potassium [cytosol] + H+ [periplasm] → H+ [cytosol] + Potassium [periplasm] | several | - | WP_018409846.1 or WP_018410684.1 or WP_018413241.1 | -
Kt2pp: Potassium transport in via proton symport (periplasm) | H+ [periplasm] + Potassium [periplasm] → H+ [cytosol] + Potassium [cytosol] | several | - | WP_018412783.1 or WP_026224421.1 or (WP_018412782.1 and WP_018412783.1) | -
MN2t3pp: Manganese (Mn+2) transport out via proton antiport (periplasm) | Mn2+ [cytosol] + H+ [periplasm] → H+ [cytosol] + Mn2+ [periplasm] | several | - | WP_018413467.1 | -
MN2tpp: Manganese transport in via permease (no H+) | Mn2+ [periplasm] → Mn2+ [cytosol] | several | - | WP_026224910.1 | -
NI2t3pp: Nickle (Ni+2) transport out via proton antiport (periplasm) | Nickel [cytosol] + H+ [periplasm] → H+ [cytosol] + Nickel [periplasm] | several | - | WP_018413467.1 | -
NI2tpp: Nickel (+2) transport in via permease (no H+) | Nickel [periplasm] → Nickel [cytosol] | several | - | WP_018412771.1 | -
ZN2abcpp: Zinc (Zn+2) ABC transporter, efflux (periplasm) | ATP [cytosol] + H2O [cytosol] + Zinc [cytosol] → ADP [cytosol] + H+ [cytosol] + Phosphate [cytosol] + Zinc [periplasm] | several | 3.6.3.5 | WP_018413416.1 | -
ZN2tpp: Zinc transport in via permease (no H+) | Zinc [periplasm] → Zinc [cytosol] | several | - | WP_026224910.1 | -
ZN2t3pp: Zinc (Zn+2) transport out via proton antiport (periplasm) | Zinc [cytosol] + H+ [periplasm] → H+ [cytosol] + Zinc [periplasm] | several | - | WP_018413467.1 | -